CMP-3-deoxy-D-manno-octulosonate biosynthesis in Aureicoccus marinus

Class: Nucleotide-sugar biosynthesis. Proteins placed by automatic annotation (unreviewed entries).

Sub-pathway: CMP-3-deoxy-D-manno-octulosonate from 3-deoxy-D-manno-octulosonate and CTP
Step 1 of 1: 3-deoxy-manno-octulosonate cytidylyltransferase (EC 2.7.7.38). Genes: kdsB (BST99_06435, A0A2S7T655)
  3-deoxy-alpha-D-manno-oct-2-ulosonate + CTP = CMP-3-deoxy-beta-D-manno-octulosonate + diphosphate [RHEA:23448]
